Glyoxylate and dicarboxylate metabolism - Burkholderia mallei NCTC 10247
KEGG pathway bmaz00630
Organism: Burkholderia mallei NCTC 10247 (Prokaryotes > Bacteria > Betaproteobacteria > Burkholderia)
Genes are placed on KEGG's reference pathway by orthology. The organism may not use every step.
Class: Metabolism > Carbohydrate metabolism

[Glyoxylate cycle (module M00012, complete in this genome)]
Step 1: Acetyl-CoA + Oxaloacetate <=> Citrate. Citrate + CoA <=> Acetyl-CoA + H2O + Oxaloacetate (R00351, EC 2.3.3.1, 2.3.3.5). Catalysed by citrate synthase: BM44_1102, gltA (BM44_3256); 2-methylcitrate synthase: BM44_3872.
Step 2: Citrate <=> cis-Aconitate. Citrate <=> cis-Aconitate + H2O (R01325, EC 4.2.1.3). Catalysed by aconitate hydratase: acnA (BM44_3267).
Step 3: cis-Aconitate <=> Isocitrate. Isocitrate <=> cis-Aconitate + H2O (R01900, EC 4.2.1.3). Catalysed by aconitate hydratase: acnA.
Step 4: Isocitrate => Glyoxylate. Isocitrate <=> Succinate + Glyoxylate (R00479, EC 4.1.3.1). Catalysed by isocitrate/methylisocitrate lyase: aceA (BM44_1769).
Step 5: Acetyl-CoA + Glyoxylate <=> (S)-Malate. (S)-Malate + CoA <=> Acetyl-CoA + H2O + Glyoxylate (R00472, EC 2.3.3.9). Catalysed by malate synthase: aceB (BM44_1765).
Step 6: (S)-Malate <=> Oxaloacetate. (S)-Malate + NAD+ <=> Oxaloacetate + NADH + H+ (R00342, EC 1.1.1.37). Catalysed by malate dehydrogenase: mdh (BM44_3263).

[Further reactions]
  Acetyl-CoA => Acetoacetyl-CoA. 2 Acetyl-CoA <=> CoA + Acetoacetyl-CoA (R00238, EC 2.3.1.9). Catalysed by acetyl-CoA C-acetyltransferase: BM44_2012, BM44_2017, BM44_601, BM44_977.
  Acetoacetyl-CoA => (R)-3-Hydroxybutanoyl-CoA. (R)-3-Hydroxybutanoyl-CoA + NADP+ <=> Acetoacetyl-CoA + NADPH + H+ (R01977, EC 1.1.1.36). Catalysed by acetoacetyl-CoA reductase: phbB-1 (BM44_2013), phbB (BM44_3509).
  2-Phosphoglycolate => Glycolate. 2-Phosphoglycolate + H2O <=> Glycolate + Orthophosphate (R01334, EC 3.1.3.18). Catalysed by phosphoglycolate phosphatase: gph (BM44_4075).
  Glycolate + Oxygen <=> Glyoxylate + Hydrogen peroxide (R00475, EC 1.1.3.15). Catalysed by glycolate dehydrogenase FAD-linked subunit: BM44_713; glycolate dehydrogenase FAD-binding subunit: BM44_714; glycolate dehydrogenase iron-sulfur subunit: BM44_715.
  Hydrogen peroxide => Oxygen. 2 Hydrogen peroxide <=> Oxygen + 2 H2O (R00009, EC 1.11.1.6). Catalysed by catalase: katB (BM44_4253).
  Glyoxylate + L-Glutamate => 2-Oxoglutarate + Glycine. Glycine + 2-Oxoglutarate <=> Glyoxylate + L-Glutamate (R00372, EC 2.6.1.-). Catalysed by 2-aminoadipate transaminase: BM44_2711, BM44_4654.
  Glyoxylate => Glycine. L-Alanine + Glyoxylate <=> Pyruvate + Glycine (R00369, EC 2.6.1.-). Catalysed by 2-aminoadipate transaminase: BM44_2711, BM44_4654.
  Glycine => L-Serine. 5,10-Methylenetetrahydrofolate + Glycine + H2O <=> Tetrahydrofolate + L-Serine (R00945, EC 2.1.2.1). Catalysed by glycine hydroxymethyltransferase: BM44_1275, glyA2 (BM44_4014).
  Hydroxypyruvate => D-Glycerate. D-Glycerate + NAD+ <=> Hydroxypyruvate + NADH + H+ (R01388, EC 1.1.1.81). Catalysed by glyoxylate/hydroxypyruvate/2-ketogluconate reductase: BM44_1380.
  Hydroxypyruvate => D-Glycerate. D-Glycerate + NADP+ <=> Hydroxypyruvate + NADPH + H+ (R01392, EC 1.1.1.79, 1.1.1.81). Catalysed by glyoxylate/hydroxypyruvate/2-ketogluconate reductase: BM44_1380.
  Glycine => Ammonia. Glycine + Tetrahydrofolate + NAD+ <=> 5,10-Methylenetetrahydrofolate + Ammonia + CO2 + NADH + H+ (R01221, EC 1.4.1.27). Catalysed by glycine cleavage system P protein (glycine dehydrogenase): gcvP (BM44_298); dihydrolipoyl dehydrogenase: lpdA (BM44_1651), lpdA (BM44_2085), lpdA (BM44_3748); glycine cleavage system T protein (aminomethyltransferase): gcvT (BM44_296); glycine cleavage system H protein: gcvH (BM44_297).
  Oxalate => Formate. Oxalate <=> Formate + CO2 (R00522, EC 4.1.1.2). Catalysed by oxalate decarboxylase: oxdD (BM44_4221).
  Formate <=> CO2. Formate + NAD+ <=> H+ + CO2 + NADH (R00519, EC 1.17.1.9). Catalysed by formate dehydrogenase major subunit: BM44_2812, BM44_3198; formate dehydrogenase iron-sulfur subunit: BM44_2811, fdxH (BM44_3195); formate dehydrogenase subunit gamma: BM44_2810, BM44_3194.
  Glycolate <=> Glyoxylate. Glycolate + NADP+ <=> Glyoxylate + NADPH + H+ (R00465, EC 1.1.1.79). Catalysed by glyoxylate/hydroxypyruvate/2-ketogluconate reductase: BM44_1380.
  Glycolate => Glyoxylate. Glycolate + Acceptor <=> Glyoxylate + Reduced acceptor (R00476, EC 1.1.99.14). Catalysed by glycolate dehydrogenase FAD-linked subunit: BM44_713; glycolate dehydrogenase FAD-binding subunit: BM44_714; glycolate dehydrogenase iron-sulfur subunit: BM44_715.
  L-Glutamate => L-Glutamine. ATP + L-Glutamate + Ammonia <=> ADP + Orthophosphate + L-Glutamine (R00253, EC 6.3.1.2). Catalysed by glutamine synthetase: BM44_1508, glnA (BM44_1630).
  D-Glycerate => 2-Phospho-D-glycerate. D-Glycerate + ATP <=> 2-Phospho-D-glycerate + ADP (R08572, EC 2.7.1.165). Catalysed by glycerate 2-kinase: BM44_1879.
  Acetate => Acetyl-CoA. ATP + Acetate + CoA <=> AMP + Diphosphate + Acetyl-CoA (R00235, EC 6.2.1.1). Catalysed by acetyl-CoA synthetase: BM44_2433, acs (BM44_3949).
  4-Hydroxy-2-oxoglutarate <=> Pyruvate + Glyoxylate (R00470, EC 4.1.3.42). Catalysed by 2-dehydro-3-deoxyphosphogluconate aldolase / (4S)-4-hydroxy-2-oxoglutarate aldolase: eda (BM44_688).
  N-Formylderivatives => Formate. N-Formyl-L-glutamate + H2O <=> Formate + L-Glutamate (R00525, EC 3.5.1.68). Catalysed by N-formylglutamate deformylase: hutG (BM44_1506).
  N-Formylderivatives => Formate. 10-Formyltetrahydrofolate + H2O <=> Formate + Tetrahydrofolate (R00944, EC 3.5.1.10). Catalysed by formyltetrahydrofolate deformylase: purU (BM44_393), purU (BM44_4025).
  N-Formylderivatives => Formate. L-Formylkynurenine + H2O <=> Formate + L-Kynurenine (R01959, EC 3.5.1.9). Catalysed by arylformamidase: kynB (BM44_2876).
  meso-Tartaric acid <=> 2-Hydroxy-3-oxosuccinate. meso-Tartaric acid + NAD+ <=> 2-Hydroxy-3-oxosuccinate + NADH + H+ (R02545, EC 1.1.1.93). Catalysed by tartrate dehydrogenase/decarboxylase / D-malate dehydrogenase: BM44_3648.
  (R,R)-Tartaric acid <=> 2-Hydroxy-3-oxosuccinate. (R,R)-Tartaric acid + NAD+ <=> 2-Hydroxy-3-oxosuccinate + NADH + H+ (R06180, EC 1.1.1.93). Catalysed by tartrate dehydrogenase/decarboxylase / D-malate dehydrogenase: BM44_3648.

[Compounds on the reference map, across all species]
Oxygen; CO2; Ammonia; Pyruvate; Acetyl-CoA; L-Glutamate; 2-Oxoglutarate; Hydrogen peroxide; Acetate; Oxaloacetate; Glycine; Succinate; Glyoxylate; Formate; L-Glutamine; L-Serine; Succinyl-CoA; Propanoyl-CoA; Glycerone phosphate; Butanoyl-CoA; (S)-Malate; Citrate; Glycolate; Hydroxypyruvate; 3-Phospho-D-glycerate; Oxalate; D-Glycerate; Glycolaldehyde; Isocitrate; Oxalyl-CoA; Acetoacetyl-CoA; cis-Aconitate; meso-Tartaric acid; 2-Phospho-D-glycerate; (S)-Methylmalonyl-CoA; Formyl-CoA; Crotonoyl-CoA; Pentanoyl-CoA; (R,R)-Tartaric acid; Dihydroxyfumarate; 2-Phosphoglycolate; 4-Hydroxy-2-oxoglutarate; 2-Hydroxy-3-oxopropanoate; D-Ribulose 1,5-bisphosphate; (R)-Methylmalonyl-CoA; Ethylene glycol; Mesaconate; 3-Ethylmalate; 3-Oxalomalate; 3-Propylmalate; Formyl phosphate; 2-Hydroxy-3-oxoadipate; 2-Hydroxy-3-oxosuccinate; trans-2,3-Epoxysuccinate; (R)-3-Hydroxybutanoyl-CoA; L-threo-3-Methylaspartate; L-Malyl-CoA; L-erythro-3-Methylmalyl-CoA; 2-Methylfumaryl-CoA; N-Formylderivatives; (2S)-Ethylmalonyl-CoA; (2S)-Methylsuccinyl-CoA; (2R)-Ethylmalonyl-CoA; D-Ribulose 1-phosphate

[Modules complete in this genome]
  Glyoxylate cycle (M00012)
  Glycine cleavage system (M00621)

[Related pathways]
  Glycolysis / Gluconeogenesis; Citrate cycle (TCA cycle); Pentose phosphate pathway; Ascorbate and aldarate metabolism; Fatty acid degradation; Purine metabolism; Alanine, aspartate and glutamate metabolism; Glycine, serine and threonine metabolism; Pyruvate metabolism; Carbon fixation in photosynthetic organisms; Vitamin B6 metabolism; Nitrogen metabolism
